L-arabinan degradation in Streptomyces bingchenggensis BCW-1

Class: Glycan metabolism. Proteins placed by automatic annotation (unreviewed entries).

Other members. Genes: SBI_07403 (D7C7G9)
